Organism: Staphylococcus saprophyticus subsp. saprophyticus ATCC 15305 = NCTC 7292. Proteins placed by automatic annotation (unreviewed entries).

Sub-pathway: phenylpyruvate from prephenate
Step 1 of 1: prephenate dehydratase (EC 4.2.1.51). Genes: SSP0876 (Q49YV9)
  prephenate + H(+) = 3-phenylpyruvate + CO2 + H2O [RHEA:21648]

Pathway: L-phenylalanine biosynthesis (amino-acid biosynthesis) in Staphylococcus saprophyticus subsp. saprophyticus ATCC 15305 = NCTC 7292.
